Multi-process regulation > 14-3-3 regulatory system > 14-3-3 phosphoprotein-binding protein (GRF)
Cucumis sativus, MapMan bin assignment (MapMan store resource 536)

Identifier: 27.4.1
Parent bin: Multi-process regulation > 14-3-3 regulatory system

Genes assigned to this bin (10):
csav3_2g029700 csav3_2g029820 csav3_2g030440 csav3_3g047520 csav3_3g047630 csav3_3g047870 csav3_4g008800 csav3_5g033250 csav3_6g033670 csav3_7g005650
